Coenzyme A biosynthesis in Paracellulophaga baltica

Class: Cofactor biosynthesis. Proteins placed by automatic annotation (unreviewed entries).

Sub-pathway: CoA from (R)-pantothenate
Step 1 of 5: pantothenate kinase (EC 2.7.1.33). Genes: coaX (SAMN04487992_105112, A0A1G7GWW3)
  (R)-pantothenate + ATP = (R)-4'-phosphopantothenate + ADP + H(+) [RHEA:16373]
Step 3 of 5: phosphopantothenoylcysteine decarboxylase (EC 4.1.1.36); phosphopantothenate--cysteine ligase (CTP) (EC 6.3.2.5). Genes: coaBC (SAMN04487992_10439, A0A1G7G0M3)
  N-[(R)-4-phosphopantothenoyl]-L-cysteine + H(+) = (R)-4'-phosphopantetheine + CO2 [RHEA:16793]
  (R)-4'-phosphopantothenate + L-cysteine + CTP = N-[(R)-4-phosphopantothenoyl]-L-cysteine + CMP + diphosphate + H(+) [RHEA:19397]
Step 4 of 5: pantetheine-phosphate adenylyltransferase (EC 2.7.7.3). Genes: coaD (SAMN04487992_11355, A0A1G7KMT8)
  (R)-4'-phosphopantetheine + ATP + H(+) = 3'-dephospho-CoA + diphosphate [RHEA:19801]
Step 5 of 5: dephospho-CoA kinase (EC 2.7.1.24). Genes: coaE (SAMN04487992_10445, A0A1G7G0Z1)
  3'-dephospho-CoA + ATP = ADP + CoA + H(+) [RHEA:18245]
